A KEGG organism pathway
Organism: Vulpes vulpes (red fox) (Eukaryotes > Animals > Mammals > Carnivora)
Projected from a reference pathway through KEGG orthologs, so not all of it need apply to this organism.

Reaction sequence 1:
1. Palmitoyl-CoA => trans-Hexadec-2-enoyl-CoA. Palmitoyl-CoA + FAD <=> trans-Hexadec-2-enoyl-CoA + FADH2 (R01279, EC 1.3.3.6, 1.3.8.7, 1.3.8.8, 1.3.8.9). Catalysed by acyl-CoA oxidase: ACOX3 (112920542), ACOX1 (112920813); acyl-CoA dehydrogenase: ACADM (112924426); long-chain-acyl-CoA dehydrogenase: ACADL (112922460); very long chain acyl-CoA dehydrogenase: ACADVL (112924990).
2. trans-Hexadec-2-enoyl-CoA <=> (S)-3-Hydroxyhexadecanoyl-CoA. (S)-3-Hydroxyhexadecanoyl-CoA <=> trans-Hexadec-2-enoyl-CoA + H2O (R04738, EC 4.2.1.17). Catalysed by enoyl-CoA hydratase: ECHS1 (112928847); enoyl-CoA hydratase / 3-hydroxyacyl-CoA dehydrogenase / 3,2-trans-enoyl-CoA isomerase: EHHADH (112926276); enoyl-CoA hydratase / long-chain 3-hydroxyacyl-CoA dehydrogenase: HADHA (112908532).
3. (S)-3-Hydroxyhexadecanoyl-CoA <=> 3-Oxopalmitoyl-CoA. (S)-3-Hydroxyhexadecanoyl-CoA + NAD+ <=> 3-Oxopalmitoyl-CoA + NADH + H+ (R04737, EC 1.1.1.211, 1.1.1.35). Catalysed by 3-hydroxyacyl-CoA dehydrogenase: HADH (112934205); enoyl-CoA hydratase / 3-hydroxyacyl-CoA dehydrogenase / 3,2-trans-enoyl-CoA isomerase: EHHADH; enoyl-CoA hydratase / long-chain 3-hydroxyacyl-CoA dehydrogenase: HADHA.
4. 3-Oxopalmitoyl-CoA <=> Tetradecanoyl-CoA + Acetyl-CoA. Tetradecanoyl-CoA + Acetyl-CoA <=> CoA + 3-Oxopalmitoyl-CoA (R03991, EC 2.3.1.16). Catalysed by acetyl-CoA acyltransferase 2: ACAA2 (112925318); acetyl-CoA acyltransferase: HADHB (112908533); acetyl-CoA acyltransferase 1: ACAA1 (112921659).
5. Tetradecanoyl-CoA => trans-Tetradec-2-enoyl-CoA. Tetradecanoyl-CoA + FAD <=> trans-Tetradec-2-enoyl-CoA + FADH2 (R03990, EC 1.3.3.6, 1.3.8.7, 1.3.8.8, 1.3.8.9). Catalysed by acyl-CoA oxidase: ACOX3, ACOX1; acyl-CoA dehydrogenase: ACADM; long-chain-acyl-CoA dehydrogenase: ACADL; very long chain acyl-CoA dehydrogenase: ACADVL.
6. trans-Tetradec-2-enoyl-CoA <=> (S)-3-Hydroxytetradecanoyl-CoA. (S)-3-Hydroxytetradecanoyl-CoA <=> trans-Tetradec-2-enoyl-CoA + H2O (R04740, EC 4.2.1.17). Catalysed by enoyl-CoA hydratase: ECHS1; enoyl-CoA hydratase / 3-hydroxyacyl-CoA dehydrogenase / 3,2-trans-enoyl-CoA isomerase: EHHADH; enoyl-CoA hydratase / long-chain 3-hydroxyacyl-CoA dehydrogenase: HADHA.
7. (S)-3-Hydroxytetradecanoyl-CoA <=> 3-Oxotetradecanoyl-CoA. (S)-3-Hydroxytetradecanoyl-CoA + NAD+ <=> 3-Oxotetradecanoyl-CoA + NADH (R04739, EC 1.1.1.211, 1.1.1.35). Catalysed by 3-hydroxyacyl-CoA dehydrogenase: HADH; enoyl-CoA hydratase / 3-hydroxyacyl-CoA dehydrogenase / 3,2-trans-enoyl-CoA isomerase: EHHADH; enoyl-CoA hydratase / long-chain 3-hydroxyacyl-CoA dehydrogenase: HADHA.
8. 3-Oxotetradecanoyl-CoA <=> Lauroyl-CoA + Acetyl-CoA. Lauroyl-CoA + Acetyl-CoA <=> CoA + 3-Oxotetradecanoyl-CoA (R03858, EC 2.3.1.16). Catalysed by acetyl-CoA acyltransferase 2: ACAA2; acetyl-CoA acyltransferase: HADHB; acetyl-CoA acyltransferase 1: ACAA1.
9. Lauroyl-CoA => 2-trans-Dodecenoyl-CoA. Lauroyl-CoA + FAD <=> 2-trans-Dodecenoyl-CoA + FADH2 (R03857, EC 1.3.3.6, 1.3.8.7, 1.3.8.8). Catalysed by acyl-CoA oxidase: ACOX3, ACOX1; acyl-CoA dehydrogenase: ACADM; long-chain-acyl-CoA dehydrogenase: ACADL.
10. 2-trans-Dodecenoyl-CoA <=> (S)-3-Hydroxydodecanoyl-CoA. (S)-3-Hydroxydodecanoyl-CoA <=> 2-trans-Dodecenoyl-CoA + H2O (R04170, EC 4.2.1.17). Catalysed by enoyl-CoA hydratase: ECHS1; enoyl-CoA hydratase / 3-hydroxyacyl-CoA dehydrogenase / 3,2-trans-enoyl-CoA isomerase: EHHADH; enoyl-CoA hydratase / long-chain 3-hydroxyacyl-CoA dehydrogenase: HADHA.
11. (S)-3-Hydroxydodecanoyl-CoA <=> 3-Oxododecanoyl-CoA. (S)-3-Hydroxydodecanoyl-CoA + NAD+ <=> 3-Oxododecanoyl-CoA + NADH + H+ (R04741, EC 1.1.1.211, 1.1.1.35). Catalysed by 3-hydroxyacyl-CoA dehydrogenase: HADH; enoyl-CoA hydratase / 3-hydroxyacyl-CoA dehydrogenase / 3,2-trans-enoyl-CoA isomerase: EHHADH; enoyl-CoA hydratase / long-chain 3-hydroxyacyl-CoA dehydrogenase: HADHA.
12. 3-Oxododecanoyl-CoA <=> Decanoyl-CoA + Acetyl-CoA. Decanoyl-CoA + Acetyl-CoA <=> CoA + 3-Oxododecanoyl-CoA (R04742, EC 2.3.1.16). Catalysed by acetyl-CoA acyltransferase 2: ACAA2; acetyl-CoA acyltransferase: HADHB; acetyl-CoA acyltransferase 1: ACAA1.
13. Decanoyl-CoA => trans-Dec-2-enoyl-CoA. Decanoyl-CoA + FAD <=> trans-Dec-2-enoyl-CoA + FADH2 (R04754, EC 1.3.3.6, 1.3.8.7, 1.3.8.8). Catalysed by acyl-CoA oxidase: ACOX3, ACOX1; acyl-CoA dehydrogenase: ACADM; long-chain-acyl-CoA dehydrogenase: ACADL.
14. trans-Dec-2-enoyl-CoA <=> (S)-Hydroxydecanoyl-CoA. (S)-Hydroxydecanoyl-CoA <=> trans-Dec-2-enoyl-CoA + H2O (R04744, EC 4.2.1.17). Catalysed by enoyl-CoA hydratase: ECHS1; enoyl-CoA hydratase / 3-hydroxyacyl-CoA dehydrogenase / 3,2-trans-enoyl-CoA isomerase: EHHADH; enoyl-CoA hydratase / long-chain 3-hydroxyacyl-CoA dehydrogenase: HADHA.
15. (S)-Hydroxydecanoyl-CoA <=> 3-Oxodecanoyl-CoA. (S)-Hydroxydecanoyl-CoA + NAD+ <=> 3-Oxodecanoyl-CoA + NADH + H+ (R04743, EC 1.1.1.211, 1.1.1.35). Catalysed by 3-hydroxyacyl-CoA dehydrogenase: HADH; enoyl-CoA hydratase / 3-hydroxyacyl-CoA dehydrogenase / 3,2-trans-enoyl-CoA isomerase: EHHADH; enoyl-CoA hydratase / long-chain 3-hydroxyacyl-CoA dehydrogenase: HADHA.
16. 3-Oxodecanoyl-CoA <=> Octanoyl-CoA + Acetyl-CoA. Octanoyl-CoA + Acetyl-CoA <=> CoA + 3-Oxodecanoyl-CoA (R03778, EC 2.3.1.16). Catalysed by acetyl-CoA acyltransferase 2: ACAA2; acetyl-CoA acyltransferase: HADHB; acetyl-CoA acyltransferase 1: ACAA1.
17. Octanoyl-CoA => trans-Oct-2-enoyl-CoA. Octanoyl-CoA + FAD <=> trans-Oct-2-enoyl-CoA + FADH2 (R03777, EC 1.3.3.6, 1.3.8.7, 1.3.8.8). Catalysed by acyl-CoA oxidase: ACOX3, ACOX1; acyl-CoA dehydrogenase: ACADM; long-chain-acyl-CoA dehydrogenase: ACADL.
18. trans-Oct-2-enoyl-CoA <=> (S)-3-Hydroxyoctanoyl-CoA. (S)-3-Hydroxyoctanoyl-CoA <=> trans-Oct-2-enoyl-CoA + H2O (R04746, EC 4.2.1.17). Catalysed by enoyl-CoA hydratase: ECHS1; enoyl-CoA hydratase / 3-hydroxyacyl-CoA dehydrogenase / 3,2-trans-enoyl-CoA isomerase: EHHADH; enoyl-CoA hydratase / long-chain 3-hydroxyacyl-CoA dehydrogenase: HADHA.
19. (S)-3-Hydroxyoctanoyl-CoA <=> 3-Oxooctanoyl-CoA. (S)-3-Hydroxyoctanoyl-CoA + NAD+ <=> 3-Oxooctanoyl-CoA + NADH + H+ (R04745, EC 1.1.1.211, 1.1.1.35). Catalysed by 3-hydroxyacyl-CoA dehydrogenase: HADH; enoyl-CoA hydratase / 3-hydroxyacyl-CoA dehydrogenase / 3,2-trans-enoyl-CoA isomerase: EHHADH; enoyl-CoA hydratase / long-chain 3-hydroxyacyl-CoA dehydrogenase: HADHA.
20. 3-Oxooctanoyl-CoA <=> Hexanoyl-CoA + Acetyl-CoA. Hexanoyl-CoA + Acetyl-CoA <=> CoA + 3-Oxooctanoyl-CoA (R04747, EC 2.3.1.16). Catalysed by acetyl-CoA acyltransferase 2: ACAA2; acetyl-CoA acyltransferase: HADHB; acetyl-CoA acyltransferase 1: ACAA1.
21. Hexanoyl-CoA => trans-Hex-2-enoyl-CoA. Hexanoyl-CoA + FAD <=> trans-Hex-2-enoyl-CoA + FADH2 (R04751, EC 1.3.3.6, 1.3.8.1, 1.3.8.5, 1.3.8.7, 1.3.8.8). Catalysed by acyl-CoA oxidase: ACOX3, ACOX1; butyryl-CoA dehydrogenase: ACADS (112932920); acyl-CoA dehydrogenase: ACADM; long-chain-acyl-CoA dehydrogenase: ACADL; short-chain 2-methylacyl-CoA dehydrogenase: ACADSB (112928830).
22. trans-Hex-2-enoyl-CoA <=> (S)-Hydroxyhexanoyl-CoA. (S)-Hydroxyhexanoyl-CoA <=> trans-Hex-2-enoyl-CoA + H2O (R04749, EC 4.2.1.17). Catalysed by enoyl-CoA hydratase: ECHS1; enoyl-CoA hydratase / 3-hydroxyacyl-CoA dehydrogenase / 3,2-trans-enoyl-CoA isomerase: EHHADH; enoyl-CoA hydratase / long-chain 3-hydroxyacyl-CoA dehydrogenase: HADHA.
23. (S)-Hydroxyhexanoyl-CoA <=> 3-Oxohexanoyl-CoA. (S)-Hydroxyhexanoyl-CoA + NAD+ <=> 3-Oxohexanoyl-CoA + NADH + H+ (R04748, EC 1.1.1.211, 1.1.1.35). Catalysed by 3-hydroxyacyl-CoA dehydrogenase: HADH; enoyl-CoA hydratase / 3-hydroxyacyl-CoA dehydrogenase / 3,2-trans-enoyl-CoA isomerase: EHHADH; enoyl-CoA hydratase / long-chain 3-hydroxyacyl-CoA dehydrogenase: HADHA.
24. 3-Oxohexanoyl-CoA <=> Butanoyl-CoA + Acetyl-CoA. Acetyl-CoA + Butanoyl-CoA <=> CoA + 3-Oxohexanoyl-CoA (R01177, EC 2.3.1.16, 2.3.1.9). Catalysed by acetyl-CoA C-acetyltransferase: ACAT1 (112925959), ACAT2 (112935123); acetyl-CoA acyltransferase 2: ACAA2; acetyl-CoA acyltransferase: HADHB; acetyl-CoA acyltransferase 1: ACAA1.
25. Butanoyl-CoA => Crotonoyl-CoA. Butanoyl-CoA + FAD <=> FADH2 + Crotonoyl-CoA (R01175, EC 1.3.3.6, 1.3.8.1, 1.3.8.7). Catalysed by acyl-CoA oxidase: ACOX3, ACOX1; butyryl-CoA dehydrogenase: ACADS; acyl-CoA dehydrogenase: ACADM; short-chain 2-methylacyl-CoA dehydrogenase: ACADSB.
26. Crotonoyl-CoA <=> (S)-3-Hydroxybutanoyl-CoA. (S)-3-Hydroxybutanoyl-CoA <=> Crotonoyl-CoA + H2O (R03026, EC 4.2.1.17). Catalysed by enoyl-CoA hydratase: ECHS1; enoyl-CoA hydratase / 3-hydroxyacyl-CoA dehydrogenase / 3,2-trans-enoyl-CoA isomerase: EHHADH; enoyl-CoA hydratase / long-chain 3-hydroxyacyl-CoA dehydrogenase: HADHA.
27. (S)-3-Hydroxybutanoyl-CoA <=> Acetoacetyl-CoA. (S)-3-Hydroxybutanoyl-CoA + NAD+ <=> Acetoacetyl-CoA + NADH + H+ (R01975, EC 1.1.1.35). Catalysed by 3-hydroxyacyl-CoA dehydrogenase: HADH; enoyl-CoA hydratase / 3-hydroxyacyl-CoA dehydrogenase / 3,2-trans-enoyl-CoA isomerase: EHHADH.
28. Acetoacetyl-CoA <=> Acetyl-CoA. 2 Acetyl-CoA <=> CoA + Acetoacetyl-CoA (R00238, EC 2.3.1.16, 2.3.1.9). Catalysed by acetyl-CoA C-acetyltransferase: ACAT1, ACAT2; acetyl-CoA acyltransferase 2: ACAA2; acetyl-CoA acyltransferase: HADHB; acetyl-CoA acyltransferase 1: ACAA1.

Further reactions:
  Hexadecanoic acid <=> Palmitoyl-CoA. ATP + Hexadecanoic acid + CoA <=> AMP + Palmitoyl-CoA + Diphosphate (R01280, EC 6.2.1.3). Catalysed by long-chain-fatty-acid---CoA ligase: ACSL5 (112916119), ACSL6 (112917090), ACSL3 (112922500), ACSL4 (112932002), ACSL1 (112934793); long-chain-fatty-acid---CoA ligase: 112911851, 112911856, ACSBG1 (112920887).
  L-Palmitoylcarnitine => Palmitoyl-CoA. Palmitoyl-CoA + L-Carnitine <=> CoA + L-Palmitoylcarnitine (R01923, EC 2.3.1.21). Catalysed by carnitine O-palmitoyltransferase 1, liver isoform: CPT1A (112924162); carnitine O-palmitoyltransferase 2: CPT2 (112926120); carnitine O-palmitoyltransferase 1, muscle isoform: CPT1B (112935810); carnitine O-palmitoyltransferase 1, brain isoform: CPT1C (112931178).
  Glutaryl-CoA => Crotonoyl-CoA. Glutaryl-CoA + FAD <=> FADH2 + Crotonoyl-CoA + CO2 (R02487, EC 1.3.8.6). Catalysed by glutaryl-CoA dehydrogenase: GCDH (112908105).
  cis,cis-3,6-Dodecadienoyl-CoA <=> trans,cis-Lauro-2,6-dienoyl-CoA (R04756, EC 5.3.3.8). Catalysed by enoyl-CoA hydratase / 3-hydroxyacyl-CoA dehydrogenase / 3,2-trans-enoyl-CoA isomerase: EHHADH; Delta3-Delta2-enoyl-CoA isomerase: ECI1 (112909005); Delta3-Delta2-enoyl-CoA isomerase: ECI2 (112907392).
  Primary alcohol <=> Aldehyde. Primary alcohol + NAD+ <=> Aldehyde + NADH + H+ (R00623, EC 1.1.1.1). Catalysed by S-(hydroxymethyl)glutathione dehydrogenase / alcohol dehydrogenase: 112932644; alcohol dehydrogenase 1/7: 112932667; alcohol dehydrogenase 4: ADH4 (112932661).
  Aldehyde <=> Fatty acid. Aldehyde + NAD+ + H2O <=> Fatty acid + NADH + H+ (R00631, EC 1.2.1.3). Catalysed by aldehyde dehydrogenase (NAD+): ALDH3A2 (112924938), ALDH1B1 (112930827), ALDH16A1 (112931252), ALDH2 (112935246); aldehyde dehydrogenase family 9 member A1: ALDH9A1 (112914316); aldehyde dehydrogenase family 7 member A1: ALDH7A1 (112917127).
  Fatty acid => omega-Hydroxy fatty acid. Fatty acid + Oxygen + [Reduced NADPH---hemoprotein reductase] <=> omega-Hydroxy fatty acid + [Oxidized NADPH---hemoprotein reductase] + H2O (R01348, EC 1.14.14.80). Catalysed by long-chain fatty acid omega-monooxygenase: CYP2U1 (112934216); long-chain fatty acid omega-monooxygenase: 112912763, 112914749, 112914751, 112914960.

This pathway is Fatty acid degradation - Vulpes vulpes (red fox).
KEGG pathway vvp00071
Class: Metabolism > Lipid metabolism

Modules complete in this genome:
  beta-Oxidation, acyl-CoA synthesis (M00086)
  beta-Oxidation (M00087)
